Organism: Acetobacter lovaniensis. Proteins placed by automatic annotation (unreviewed entries).

Sub-pathway: heme O from protoheme
Step 1 of 1: heme o synthase (EC 2.5.1.141). Genes: ctaB (HNR55_001054, A0A841QDF0)
  heme b + (2E,6E)-farnesyl diphosphate + H2O = Fe(II)-heme o + diphosphate [RHEA:28070]

Pathway: heme O biosynthesis (porphyrin-containing compound metabolism) in Acetobacter lovaniensis.
